Lelliottia_amnigena_S16_bc16__testmultiplegenomes_RAST_fbamodel_SEED_model (TheMEMOLab/SalmonMicrobialGenomeAtlas_SMGA): Reactions with no subsystem (part 2 of 4)
Organism: Lelliottia amnigena
377 reactions and 316 genes.

84. glycerol-3-phosphate acyltransferase (C12:0) (rxn08546_c0), EC 2.3.1.15
   Glycerol-3-phosphate + Dodecanoyl-ACP => ACP + 1-dodecanoyl-sn-glycerol 3-phosphate  (cytosol_0)
   Genes: Lelliottia_amnigena_S16_bc16__testmultiplegenomes.RAST.CDS.2108 or Lelliottia_amnigena_S16_bc16__testmultiplegenomes.RAST.CDS.669

85. acyl-[acyl-carrier-protein] synthetase  (n-C14:1) (rxn08015_c0), EC 6.2.1.20
   ATP + ACP + tetradecenoate => PPi + AMP + 2 H+ + Tetradecenoyl-ACP  (cytosol_0)
   Genes: Lelliottia_amnigena_S16_bc16__testmultiplegenomes.RAST.CDS.669

86. glycerol-3-phosphate acyltransferase (C14:1) (rxn08548_c0), EC 2.3.1.15
   2 H+ + Glycerol-3-phosphate + Tetradecenoyl-ACP => ACP + 1-tetradec-7-enoyl-sn-glycerol 3-phosphate  (cytosol_0)
   Genes: Lelliottia_amnigena_S16_bc16__testmultiplegenomes.RAST.CDS.2108 or Lelliottia_amnigena_S16_bc16__testmultiplegenomes.RAST.CDS.669

87. Lysophospholipase L1 (2-acylglycerophosphotidate, n-C14:1) (periplasm) (rxn08798_c0), EC 3.1.1.5
   H2O + 1-tetradec-7-enoyl-sn-glycerol 3-phosphate => 2 H+ + Glycerol-3-phosphate + tetradecenoate  (cytosol_0)
   Genes: Lelliottia_amnigena_S16_bc16__testmultiplegenomes.RAST.CDS.2602

88. Phosphatidylglycerol synthase (n-C16:0) (rxn09111_c0), EC 2.7.8.5
   Glycerol-3-phosphate + CDP-1,2-dihexadecanoylglycerol <=> CMP + Phosphatidylglycerophosphate dihexadecanoyl  (cytosol_0)
   Genes: Lelliottia_amnigena_S16_bc16__testmultiplegenomes.RAST.CDS.4369

89. phosphatidylglycerol phosphate phosphatase (n-C16:0) (rxn09104_c0), EC 3.1.3.27
   H2O + Phosphatidylglycerophosphate dihexadecanoyl => Phosphate + H+ + Phosphatidylglycerol dihexadecanoyl  (cytosol_0)
   Genes: Lelliottia_amnigena_S16_bc16__testmultiplegenomes.RAST.CDS.4701

90. apolipoprotein N-acyltransferase (phosphatidylglycerol, periplasm) (rxn08120_c0)
   applipoprotein + Phosphatidylglycerol dihexadecanoyl <=> H+ + Lipoprotein + 2-Acyl-sn-glycero-3-phosphoglycerol hexadecanoyl  (cytosol_0)
   Genes: Lelliottia_amnigena_S16_bc16__testmultiplegenomes.RAST.CDS.1144

91. apolipoprotein N-acyltransferase (phosphatidylethanolamine, periplasm) (rxn08119_c0)
   applipoprotein + phosphatidylethanolamine dihexadecanoyl <=> H+ + Lipoprotein + 2-Acyl-sn-glycero-3-phosphoethanolamine (n-C16:0)  (cytosol_0)
   Genes: Lelliottia_amnigena_S16_bc16__testmultiplegenomes.RAST.CDS.1144

92. 2-acyl-glycerophospho-ethanolamine acyltransferase (n-C16:0) (rxn07949_c0), EC 2.3.1.40
   ATP + Palmitate + 2-Acyl-sn-glycero-3-phosphoethanolamine (n-C16:0) => PPi + AMP + H+ + phosphatidylethanolamine dihexadecanoyl  (cytosol_0)
   Genes: Lelliottia_amnigena_S16_bc16__testmultiplegenomes.RAST.CDS.3376 or Lelliottia_amnigena_S16_bc16__testmultiplegenomes.RAST.CDS.3376

93. 2-acyl-glycerophospho-glycerol acyltransferase (n-C16:0) (rxn07963_c0), EC 2.3.1.40
   ATP + Palmitate + 2-Acyl-sn-glycero-3-phosphoglycerol hexadecanoyl => PPi + AMP + H+ + Phosphatidylglycerol dihexadecanoyl  (cytosol_0)
   Genes: Lelliottia_amnigena_S16_bc16__testmultiplegenomes.RAST.CDS.3376 or Lelliottia_amnigena_S16_bc16__testmultiplegenomes.RAST.CDS.3376

94. Lysophospholipase L2 (2-acylglycerophosphoglycerol, n-C16:0) (rxn08848_c0), EC 3.1.1.5
   H2O + 2-Acyl-sn-glycero-3-phosphoglycerol hexadecanoyl <=> H+ + Palmitate + Glycerophosphoglycerol  (cytosol_0)
   Genes: Lelliottia_amnigena_S16_bc16__testmultiplegenomes.RAST.CDS.2602

95. Lysophospholipase L2 (2-acylglycerophosphotidate, n-C16:0) (rxn08820_c0), EC 3.1.1.5
   H2O + 2-hexadecanoyl-sn-glycerol 3-phosphate <=> 2 H+ + Glycerol-3-phosphate + Palmitate  (cytosol_0)
   Genes: Lelliottia_amnigena_S16_bc16__testmultiplegenomes.RAST.CDS.2602

96. Phosphatidylglycerol synthase (n-C18:1) (rxn09114_c0), EC 2.7.8.5
   Glycerol-3-phosphate + CDP-1,2-dioctadec-11-enoylglycerol <=> CMP + Phosphatidylglycerophosphate dioctadec-11-enoyl  (cytosol_0)
   Genes: Lelliottia_amnigena_S16_bc16__testmultiplegenomes.RAST.CDS.4369

97. phosphatidylglycerol phosphate phosphatase (n-C18:1) (rxn09107_c0), EC 3.1.3.27
   H2O + Phosphatidylglycerophosphate dioctadec-11-enoyl => Phosphate + H+ + Phosphatidylglycerol dioctadec-11-enoyl  (cytosol_0)
   Genes: Lelliottia_amnigena_S16_bc16__testmultiplegenomes.RAST.CDS.4701

98. Lysophospholipase L2 (2-acylglycerophosphotidate, n-C18:0) (rxn08822_c0), EC 3.1.1.5
   H2O + 2-octadecanoyl-sn-glycerol 3-phosphate <=> 2 H+ + Glycerol-3-phosphate + ocdca  (cytosol_0)
   Genes: Lelliottia_amnigena_S16_bc16__testmultiplegenomes.RAST.CDS.2602

99. isopentadecanoyl-glycerol-3-phosphate O-acyltransferase (rxn10208_c0), EC 2.3.1.15
   Glycerol-3-phosphate + fa3coa => CoA + 1-isopentadecanoyl-sn-glycerol 3-phosphate  (cytosol_0)
   Genes: Lelliottia_amnigena_S16_bc16__testmultiplegenomes.RAST.CDS.2108

100. Lysophospholipase L1 (2-acylglycerophosphotidate, n-C18:0) (periplasm) (rxn08801_c0), EC 3.1.1.5
   H2O + 1-octadecanoyl-sn-glycerol 3-phosphate <=> H+ + Glycerol-3-phosphate + ocdca  (cytosol_0)
   Genes: Lelliottia_amnigena_S16_bc16__testmultiplegenomes.RAST.CDS.2602

101. isohexadecanoyl-CDPdiacylglycerol:sn-glycerol-3-phosphate 3-phosphatidyltransferase (rxn10264_c0), EC 2.7.8.5
   Glycerol-3-phosphate + CDP-1,2-diisohexadecanoylglycerol <=> CMP + Diisohexadecanoylphosphatidylglycerophosphate  (cytosol_0)
   Genes: Lelliottia_amnigena_S16_bc16__testmultiplegenomes.RAST.CDS.4369

102. isohexadecanoyl-Phosphatidylglycerophosphate phosphohydrolase (rxn10270_c0), EC 3.1.3.27
   H2O + Diisohexadecanoylphosphatidylglycerophosphate => Phosphate + H+ + Diisohexadecanoylphosphatidylglycerol  (cytosol_0)
   Genes: Lelliottia_amnigena_S16_bc16__testmultiplegenomes.RAST.CDS.4701

103. Lysophospholipase L2 (2-acylglycerophosphotidate, n-C16:1) (rxn08821_c0), EC 3.1.1.5
   H2O + 2-hexadec-9-enoyl-sn-glycerol 3-phosphate <=> 2 H+ + Glycerol-3-phosphate + hexadecenoate  (cytosol_0)
   Genes: Lelliottia_amnigena_S16_bc16__testmultiplegenomes.RAST.CDS.2602

104. Phosphatidylglycerol synthase (n-C18:0) (rxn09113_c0), EC 2.7.8.5
   Glycerol-3-phosphate + CDP-1,2-dioctadecanoylglycerol <=> CMP + Phosphatidylglycerophosphate dioctadecanoyl  (cytosol_0)
   Genes: Lelliottia_amnigena_S16_bc16__testmultiplegenomes.RAST.CDS.4369

105. phosphatidylglycerol phosphate phosphatase (n-C18:0) (rxn09106_c0), EC 3.1.3.27
   H2O + Phosphatidylglycerophosphate dioctadecanoyl => Phosphate + H+ + Phosphatidylglycerol dioctadecanoyl  (cytosol_0)
   Genes: Lelliottia_amnigena_S16_bc16__testmultiplegenomes.RAST.CDS.4701

106. stearoyl-cardiolipin synthase (rxn10336_c0)
   2 Phosphatidylglycerol dioctadecanoyl => Glycerol + Stearoylcardiolipin (B. subtilis)  (cytosol_0)
   Genes: unknown gene

107. glycerol-3-phosphate acyltransferase (C14:0) (rxn08547_c0), EC 2.3.1.15
   Glycerol-3-phosphate + Myristoyl-ACP => ACP + 1-tetradecanoyl-sn-glycerol 3-phosphate  (cytosol_0)
   Genes: Lelliottia_amnigena_S16_bc16__testmultiplegenomes.RAST.CDS.2108

108. 1-tetradecanoyl-sn-glycerol 3-phosphate O-acyltransferase (n-C14:0) (rxn08084_c0), EC 2.3.1.51
   H+ + Myristoyl-ACP + 1-tetradecanoyl-sn-glycerol 3-phosphate => ACP + 1,2-ditetradecanoyl-sn-glycerol 3-phosphate  (cytosol_0)
   Genes: Lelliottia_amnigena_S16_bc16__testmultiplegenomes.RAST.CDS.3180

109. CDP-diacylglycerol synthetase (n-C14:0) (rxn08307_c0), EC 2.7.7.41
   CTP + 1,2-ditetradecanoyl-sn-glycerol 3-phosphate => PPi + H+ + CDP-1,2-ditetradecanoylglycerol  (cytosol_0)
   Genes: Lelliottia_amnigena_S16_bc16__testmultiplegenomes.RAST.CDS.1592 or Lelliottia_amnigena_S16_bc16__testmultiplegenomes.RAST.CDS.1593

110. Phosphatidylserine syntase (n-C14:0) (rxn09206_c0), EC 2.7.8.8
   L-Serine + CDP-1,2-ditetradecanoylglycerol => CMP + 2 H+ + phosphatidylserine ditetradecanoyl  (cytosol_0)
   Genes: Lelliottia_amnigena_S16_bc16__testmultiplegenomes.RAST.CDS.3669

111. Phosphatidylserine decarboxylase (n-C14:0) (rxn09198_c0), EC 4.1.1.65
   2 H+ + phosphatidylserine ditetradecanoyl => CO2 + phosphatidylethanolamine ditetradecanoyl  (cytosol_0)
   Genes: Lelliottia_amnigena_S16_bc16__testmultiplegenomes.RAST.CDS.2000

112. CDP-Diacylglycerol pyrophostatase (n-C14:0) (rxn08200_c0), EC 3.6.1.26
   H2O + CDP-1,2-ditetradecanoylglycerol => CMP + H+ + 1,2-ditetradecanoyl-sn-glycerol 3-phosphate  (cytosol_0)
   Genes: Lelliottia_amnigena_S16_bc16__testmultiplegenomes.RAST.CDS.2512

113. Phosphatidylglycerol synthase (n-C14:0) (rxn09109_c0), EC 2.7.8.5
   Glycerol-3-phosphate + CDP-1,2-ditetradecanoylglycerol <=> CMP + Phosphatidylglycerophosphate ditetradecanoyl  (cytosol_0)
   Genes: Lelliottia_amnigena_S16_bc16__testmultiplegenomes.RAST.CDS.4369

114. phosphatidylglycerol phosphate phosphatase (n-C14:0) (rxn09102_c0), EC 3.1.3.27
   H2O + Phosphatidylglycerophosphate ditetradecanoyl => Phosphate + H+ + Phosphatidylglycerol ditetradecanoyl  (cytosol_0)
   Genes: Lelliottia_amnigena_S16_bc16__testmultiplegenomes.RAST.CDS.4701

115. Lysophospholipase L1 (2-acylglycerophosphotidate, n-C14:0) (periplasm) (rxn08797_c0), EC 3.1.1.5
   H2O + 1-tetradecanoyl-sn-glycerol 3-phosphate <=> H+ + Glycerol-3-phosphate + Myristic acid  (cytosol_0)
   Genes: Lelliottia_amnigena_S16_bc16__testmultiplegenomes.RAST.CDS.2602

116. isotetradecanoyl-glycerol-3-phosphate O-acyltransferase (rxn10207_c0), EC 2.3.1.15
   Glycerol-3-phosphate + fa1coa => CoA + 1-isotetradecanoyl-sn-glycerol 3-phosphate  (cytosol_0)
   Genes: Lelliottia_amnigena_S16_bc16__testmultiplegenomes.RAST.CDS.2108

117. myristoyl-glycerol-3-phosphate O-acyltransferase (rxn10203_c0), EC 2.3.1.15
   Glycerol-3-phosphate + Myristoyl-CoA => CoA + 1-tetradecanoyl-sn-glycerol 3-phosphate  (cytosol_0)
   Genes: Lelliottia_amnigena_S16_bc16__testmultiplegenomes.RAST.CDS.2108

118. glycerol-3-phosphate acyltransferase (C18:1) (rxn08552_c0), EC 2.3.1.15
   2 H+ + Glycerol-3-phosphate + Octadecenoyl-ACP => ACP + 1-octadec-11-enoyl-sn-glycerol 3-phosphate  (cytosol_0)
   Genes: Lelliottia_amnigena_S16_bc16__testmultiplegenomes.RAST.CDS.2108

119. 1-octadec-7-enoyl-sn-glycerol 3-phosphate O-acyltransferase (n-C18:1) (rxn08089_c0), EC 2.3.1.51
   H+ + Octadecenoyl-ACP + 1-octadec-11-enoyl-sn-glycerol 3-phosphate => ACP + 1,2-dioctadec-11-enoyl-sn-glycerol 3-phosphate  (cytosol_0)
   Genes: Lelliottia_amnigena_S16_bc16__testmultiplegenomes.RAST.CDS.3180

120. diacylglycerol kinase (n-C18:1) (rxn08300_c0), EC 2.7.1.107
   ATP + 1,2-Diacyl-sn-glycerol dioctadec-11-enoyl <=> ADP + 1,2-dioctadec-11-enoyl-sn-glycerol 3-phosphate  (cytosol_0)
   Genes: Lelliottia_amnigena_S16_bc16__testmultiplegenomes.RAST.CDS.2107

121. CDP-diacylglycerol synthetase (n-C18:1) (rxn08312_c0), EC 2.7.7.41
   CTP + 1,2-dioctadec-11-enoyl-sn-glycerol 3-phosphate => PPi + H+ + CDP-1,2-dioctadec-11-enoylglycerol  (cytosol_0)
   Genes: Lelliottia_amnigena_S16_bc16__testmultiplegenomes.RAST.CDS.1593 or Lelliottia_amnigena_S16_bc16__testmultiplegenomes.RAST.CDS.1592

122. CDP-Diacylglycerol pyrophostatase (n-C18:1) (rxn08205_c0), EC 3.6.1.26
   H2O + CDP-1,2-dioctadec-11-enoylglycerol => CMP + H+ + 1,2-dioctadec-11-enoyl-sn-glycerol 3-phosphate  (cytosol_0)
   Genes: Lelliottia_amnigena_S16_bc16__testmultiplegenomes.RAST.CDS.2512

123. Phosphatidylserine syntase (n-C18:1) (rxn09211_c0), EC 2.7.8.8
   L-Serine + CDP-1,2-dioctadec-11-enoylglycerol => CMP + 2 H+ + phosphatidylserine dioctadec-11-enoyl  (cytosol_0)
   Genes: Lelliottia_amnigena_S16_bc16__testmultiplegenomes.RAST.CDS.3669

124. Phosphatidylserine decarboxylase (n-C18:1) (rxn09203_c0), EC 4.1.1.65
   2 H+ + phosphatidylserine dioctadec-11-enoyl => CO2 + phosphatidylethanolamine dioctadec-11-enoyl  (cytosol_0)
   Genes: Lelliottia_amnigena_S16_bc16__testmultiplegenomes.RAST.CDS.2000

125. Phosphatidylglycerol synthase (n-C14:1) (rxn09110_c0), EC 2.7.8.5
   Glycerol-3-phosphate + CDP-1,2-ditetradec-7-enoylglycerol <=> CMP + Phosphatidylglycerophosphate ditetradec-7-enoyl  (cytosol_0)
   Genes: Lelliottia_amnigena_S16_bc16__testmultiplegenomes.RAST.CDS.4369

126. phosphatidylglycerol phosphate phosphatase (n-C14:1) (rxn09103_c0), EC 3.1.3.27
   H2O + Phosphatidylglycerophosphate ditetradec-7-enoyl => Phosphate + H+ + Phosphatidylglycerol ditetradec-7-enoyl  (cytosol_0)
   Genes: Lelliottia_amnigena_S16_bc16__testmultiplegenomes.RAST.CDS.4701

127. Lysophospholipase L2 (2-acylglycerophosphotidate, n-C14:0) (rxn08818_c0), EC 3.1.1.5
   H2O + 2-tetradecanoyl-sn-glycerol 3-phosphate <=> 2 H+ + Glycerol-3-phosphate + Myristic acid  (cytosol_0)
   Genes: Lelliottia_amnigena_S16_bc16__testmultiplegenomes.RAST.CDS.2602

128. Glycerophosphodiester phosphodiesterase (Glycerophosphoserine) (rxn08668_c0), EC 3.1.4.46
   H2O + Glycerophosphoserine <=> L-Serine + H+ + Glycerol-3-phosphate  (cytosol_0)
   Genes: Lelliottia_amnigena_S16_bc16__testmultiplegenomes.RAST.CDS.2737

129. isohexadecanoyl-CDPdiacylglycerol-serine O-phosphatidyltransferase (rxn10231_c0), EC 2.7.8.8
   L-Serine + CDP-1,2-diisohexadecanoylglycerol => CMP + 2 H+ + Diisohexadecanoylphosphatidylserine  (cytosol_0)
   Genes: Lelliottia_amnigena_S16_bc16__testmultiplegenomes.RAST.CDS.3669

130. isohexadecanoyl-phosphatidylserine decarboxylase (rxn10237_c0), EC 4.1.1.65
   2 H+ + Diisohexadecanoylphosphatidylserine => CO2 + Diisohexadecanoylphosphatidylethanolamine  (cytosol_0)
   Genes: Lelliottia_amnigena_S16_bc16__testmultiplegenomes.RAST.CDS.2000

131. isotetradecanoyl-CDPdiacylglycerol-serine O-phosphatidyltransferase (rxn10228_c0), EC 2.7.8.8
   L-Serine + CDP-1,2-diisotetradecanoylglycerol => CMP + 2 H+ + Diisotetradecanoylphosphatidylserine  (cytosol_0)
   Genes: Lelliottia_amnigena_S16_bc16__testmultiplegenomes.RAST.CDS.3669

132. isotetradecanoyl-phosphatidylserine decarboxylase (rxn10234_c0), EC 4.1.1.65
   2 H+ + Diisotetradecanoylphosphatidylserine => CO2 + Diisotetradecanoylphosphatidylethanolamine  (cytosol_0)
   Genes: Lelliottia_amnigena_S16_bc16__testmultiplegenomes.RAST.CDS.2000

133. L-Serine hydro-lyase (adding homocysteine) (rxn00953_c0), EC 4.2.1.22
   L-Serine + Homocysteine <=> H2O + Cystathionine  (cytosol_0)
   Genes: Lelliottia_amnigena_S16_bc16__testmultiplegenomes.RAST.CDS.450

134. Cystathionine L-homocysteine-lyase (deaminating) (rxn00950_c0), EC 4.4.1.8
   H2O + Cystathionine => NH3 + Pyruvate + Homocysteine  (cytosol_0)
   Genes: Lelliottia_amnigena_S16_bc16__testmultiplegenomes.RAST.CDS.3187

135. Phosphatidylserine syntase (n-C16:1) (rxn09209_c0), EC 2.7.8.8
   L-Serine + CDP-1,2-dihexadec-9-enoylglycerol => CMP + 2 H+ + phosphatidylserine dihexadec-9-enoyl  (cytosol_0)
   Genes: Lelliottia_amnigena_S16_bc16__testmultiplegenomes.RAST.CDS.3669

136. Phosphatidylserine decarboxylase (n-C16:1) (rxn09201_c0), EC 4.1.1.65
   2 H+ + phosphatidylserine dihexadec-9-enoyl => CO2 + phosphatidylethanolamine dihexadec-9enoyl  (cytosol_0)
   Genes: Lelliottia_amnigena_S16_bc16__testmultiplegenomes.RAST.CDS.2000

137. anteisopentadecanoyl-CDPdiacylglycerol-serine O-phosphatidyltransferase (rxn10230_c0), EC 2.7.8.8
   L-Serine + CDP-1,2-dianteisopentadecanoylglycerol => CMP + 2 H+ + Dianteisopentadecanoylphosphatidylserine  (cytosol_0)
   Genes: Lelliottia_amnigena_S16_bc16__testmultiplegenomes.RAST.CDS.3669

138. anteisopentadecanoyl-phosphatidylserine decarboxylase (rxn10236_c0), EC 4.1.1.65
   2 H+ + Dianteisopentadecanoylphosphatidylserine => CO2 + Dianteisopentadecanoylphosphatidylethanolamine  (cytosol_0)
   Genes: Lelliottia_amnigena_S16_bc16__testmultiplegenomes.RAST.CDS.2000

139. anteisoheptadecanoyl-CDPdiacylglycerol-serine O-phosphatidyltransferase (rxn10227_c0), EC 2.7.8.8
   L-Serine + CDP-1,2-dianteisoheptadecanoylglycerol => CMP + 2 H+ + Dianteisoheptadecanoylphosphatidylserine  (cytosol_0)
   Genes: Lelliottia_amnigena_S16_bc16__testmultiplegenomes.RAST.CDS.3669

140. anteisoheptadecanoyl-phosphatidylserine decarboxylase (rxn10233_c0), EC 4.1.1.65
   2 H+ + Dianteisoheptadecanoylphosphatidylserine => CO2 + Dianteisoheptadecanoylphosphatidylethanolamine  (cytosol_0)
   Genes: Lelliottia_amnigena_S16_bc16__testmultiplegenomes.RAST.CDS.2000

141. Phosphatidylserine syntase (n-C18:0) (rxn09210_c0), EC 2.7.8.8
   L-Serine + CDP-1,2-dioctadecanoylglycerol => CMP + 2 H+ + phosphatidylserine dioctadecanoyl  (cytosol_0)
   Genes: Lelliottia_amnigena_S16_bc16__testmultiplegenomes.RAST.CDS.3669

142. Phosphatidylserine decarboxylase (n-C18:0) (rxn09202_c0), EC 4.1.1.65
   2 H+ + phosphatidylserine dioctadecanoyl => CO2 + phosphatidylethanolamine dioctadecanoyl  (cytosol_0)
   Genes: Lelliottia_amnigena_S16_bc16__testmultiplegenomes.RAST.CDS.2000

143. Phosphatidylserine syntase (n-C12:0) (rxn09205_c0), EC 2.7.8.8
   L-Serine + CDP-1,2-didodecanoylglycerol => CMP + 2 H+ + phosphatidylserine didodecanoyl  (cytosol_0)
   Genes: Lelliottia_amnigena_S16_bc16__testmultiplegenomes.RAST.CDS.3669

144. Phosphatidylserine decarboxylase (n-C12:0) (rxn09197_c0), EC 4.1.1.65
   2 H+ + phosphatidylserine didodecanoyl => CO2 + phosphatidylethanolamine didodecanoyl  (cytosol_0)
   Genes: Lelliottia_amnigena_S16_bc16__testmultiplegenomes.RAST.CDS.2000

145. isopentadecanoyl-CDPdiacylglycerol-serine O-phosphatidyltransferase (rxn10229_c0), EC 2.7.8.8
   L-Serine + CDP-1,2-diisopentadecanoylglycerol => CMP + 2 H+ + Diisopentadecanoylphosphatidylserine  (cytosol_0)
   Genes: Lelliottia_amnigena_S16_bc16__testmultiplegenomes.RAST.CDS.3669

146. isopentadecanoyl-phosphatidylserine decarboxylase (rxn10235_c0), EC 4.1.1.65
   2 H+ + Diisopentadecanoylphosphatidylserine => CO2 + Diisopentadecanoylphosphatidylethanolamine  (cytosol_0)
   Genes: Lelliottia_amnigena_S16_bc16__testmultiplegenomes.RAST.CDS.2000

147. isoheptadecanoyl-CDPdiacylglycerol-serine O-phosphatidyltransferase (rxn10226_c0), EC 2.7.8.8
   L-Serine + CDP-1,2-diisoheptadecanoylglycerol => CMP + 2 H+ + Diisoheptadecanoylphosphatidylserine  (cytosol_0)
   Genes: Lelliottia_amnigena_S16_bc16__testmultiplegenomes.RAST.CDS.3669

148. isoheptadecanoyl-phosphatidylserine decarboxylase (rxn10232_c0), EC 4.1.1.65
   2 H+ + Diisoheptadecanoylphosphatidylserine => CO2 + Diisoheptadecanoylphosphatidylethanolamine  (cytosol_0)
   Genes: Lelliottia_amnigena_S16_bc16__testmultiplegenomes.RAST.CDS.2000

149. Phosphatidylserine syntase (n-C14:1) (rxn09207_c0), EC 2.7.8.8
   L-Serine + CDP-1,2-ditetradec-7-enoylglycerol => CMP + 2 H+ + phosphatidylserine ditetradec-7-enoyl  (cytosol_0)
   Genes: Lelliottia_amnigena_S16_bc16__testmultiplegenomes.RAST.CDS.3669

150. Phosphatidylserine decarboxylase (n-C14:1) (rxn09199_c0), EC 4.1.1.65
   2 H+ + phosphatidylserine ditetradec-7-enoyl => CO2 + phosphatidylethanolamine ditetradec-7-enoyl  (cytosol_0)
   Genes: Lelliottia_amnigena_S16_bc16__testmultiplegenomes.RAST.CDS.2000

151. Phosphatidylserine syntase (n-C16:0) (rxn09208_c0), EC 2.7.8.8
   L-Serine + CDP-1,2-dihexadecanoylglycerol => CMP + 2 H+ + phosphatidylserine dihexadecanoyl  (cytosol_0)
   Genes: Lelliottia_amnigena_S16_bc16__testmultiplegenomes.RAST.CDS.3669

152. Phosphatidylserine decarboxylase (n-C16:0) (rxn09200_c0), EC 4.1.1.65
   2 H+ + phosphatidylserine dihexadecanoyl => CO2 + phosphatidylethanolamine dihexadecanoyl  (cytosol_0)
   Genes: Lelliottia_amnigena_S16_bc16__testmultiplegenomes.RAST.CDS.2000

153. anteisoheptadecanoyl-glycerol-3-phosphate O-acyltransferase (rxn10206_c0), EC 2.3.1.15
   Glycerol-3-phosphate + fa12coa => CoA + 1-anteisoheptadecanoyl-sn-glycerol 3-phosphate  (cytosol_0)
   Genes: Lelliottia_amnigena_S16_bc16__testmultiplegenomes.RAST.CDS.2108

154. glycerol 3 phosphate acyl coa acyltransferase 16 0 (rxn10202_c0), EC 2.3.1.15
   H+ + Glycerol-3-phosphate + Palmitoyl-CoA => CoA + 1-hexadecanoyl-sn-glycerol 3-phosphate  (cytosol_0)
   Genes: Lelliottia_amnigena_S16_bc16__testmultiplegenomes.RAST.CDS.2108

155. anteisoheptadecanoyl-CDPdiacylglycerol:sn-glycerol-3-phosphate 3-phosphatidyltransferase (rxn10260_c0), EC 2.7.8.5
   Glycerol-3-phosphate + CDP-1,2-dianteisoheptadecanoylglycerol <=> CMP + Dianteisoheptadecanoylphosphatidylglycerophosphate  (cytosol_0)
   Genes: Lelliottia_amnigena_S16_bc16__testmultiplegenomes.RAST.CDS.4369

156. anteisoheptadecanoyl-Phosphatidylglycerophosphate phosphohydrolase (rxn10266_c0), EC 3.1.3.27
   H2O + Dianteisoheptadecanoylphosphatidylglycerophosphate => Phosphate + H+ + Dianteisoheptadecanoylphosphatidylglycerol  (cytosol_0)
   Genes: Lelliottia_amnigena_S16_bc16__testmultiplegenomes.RAST.CDS.4701

157. isoheptadecanoyl-CDPdiacylglycerol:sn-glycerol-3-phosphate 3-phosphatidyltransferase (rxn10259_c0), EC 2.7.8.5
   Glycerol-3-phosphate + CDP-1,2-diisoheptadecanoylglycerol <=> CMP + Diisoheptadecanoylphosphatidylglycerophosphate  (cytosol_0)
   Genes: Lelliottia_amnigena_S16_bc16__testmultiplegenomes.RAST.CDS.4369

158. isoheptadecanoyl-Phosphatidylglycerophosphate phosphohydrolase (rxn10265_c0), EC 3.1.3.27
   H2O + Diisoheptadecanoylphosphatidylglycerophosphate => Phosphate + H+ + Diisoheptadecanoylphosphatidylglycerol  (cytosol_0)
   Genes: Lelliottia_amnigena_S16_bc16__testmultiplegenomes.RAST.CDS.4701

159. Lysophospholipase L1 (2-acylglycerophosphotidate, n-C16:1) (periplasm) (rxn08800_c0), EC 3.1.1.5
   H2O + 1-hexadec-9-enoyl-sn-glycerol 3-phosphate <=> 2 H+ + Glycerol-3-phosphate + hexadecenoate  (cytosol_0)
   Genes: Lelliottia_amnigena_S16_bc16__testmultiplegenomes.RAST.CDS.2602

160. isotetradecanoyl-CDPdiacylglycerol:sn-glycerol-3-phosphate 3-phosphatidyltransferase (rxn10261_c0), EC 2.7.8.5
   Glycerol-3-phosphate + CDP-1,2-diisotetradecanoylglycerol <=> CMP + Diisotetradecanoylphosphatidylglycerophosphate  (cytosol_0)
   Genes: Lelliottia_amnigena_S16_bc16__testmultiplegenomes.RAST.CDS.4369

161. isotetradecanoyl-Phosphatidylglycerophosphate phosphohydrolase (rxn10267_c0), EC 3.1.3.27
   H2O + Diisotetradecanoylphosphatidylglycerophosphate => Phosphate + H+ + Diisotetradecanoylphosphatidylglycerol  (cytosol_0)
   Genes: Lelliottia_amnigena_S16_bc16__testmultiplegenomes.RAST.CDS.4701

162. Phosphatidylglycerol synthase (n-C12:0) (rxn09108_c0), EC 2.7.8.5
   Glycerol-3-phosphate + CDP-1,2-didodecanoylglycerol <=> CMP + Phosphatidylglycerophosphate didodecanoyl  (cytosol_0)
   Genes: Lelliottia_amnigena_S16_bc16__testmultiplegenomes.RAST.CDS.4369

163. phosphatidylglycerol phosphate phosphatase (n-C14:0) (rxn09101_c0), EC 3.1.3.27
   H2O + Phosphatidylglycerophosphate didodecanoyl => Phosphate + H+ + Phosphatidylglycerol didodecanoyl  (cytosol_0)
   Genes: Lelliottia_amnigena_S16_bc16__testmultiplegenomes.RAST.CDS.4701

164. Phosphatidylglycerol synthase (n-C16:1) (rxn09112_c0), EC 2.7.8.5
   Glycerol-3-phosphate + CDP-1,2-dihexadec-9-enoylglycerol <=> CMP + Phosphatidylglycerophosphate dihexadec-9-enoyl  (cytosol_0)
   Genes: Lelliottia_amnigena_S16_bc16__testmultiplegenomes.RAST.CDS.4369

165. phosphatidylglycerol phosphate phosphatase (n-C16:1) (rxn09105_c0), EC 3.1.3.27
   H2O + Phosphatidylglycerophosphate dihexadec-9-enoyl => Phosphate + H+ + Phosphatidylglycerol dihexadec-9-enoyl  (cytosol_0)
   Genes: Lelliottia_amnigena_S16_bc16__testmultiplegenomes.RAST.CDS.4701

166. Lysophospholipase L1 (2-acylglycerophosphoglycerol, n-C16:1) (periplasm) (rxn08814_c0), EC 3.1.1.5
   H2O + 1-Acyl-sn-glycero-3-phosphoglycerol hexadec-9-enoyl <=> H+ + Glycerophosphoglycerol + hexadecenoate  (cytosol_0)
   Genes: Lelliottia_amnigena_S16_bc16__testmultiplegenomes.RAST.CDS.2602

167. Glycerophosphodiester phosphodiesterase (Glycerophosphoglycerol) (rxn08669_c0), EC 3.1.4.46
   H2O + Glycerophosphoglycerol => H+ + Glycerol-3-phosphate + Glycerol  (cytosol_0)
   Genes: Lelliottia_amnigena_S16_bc16__testmultiplegenomes.RAST.CDS.2737

168. Lysophospholipase L2 (2-acylglycerophosphoglycerol, n-C12:0) (rxn08845_c0), EC 3.1.1.5
   H2O + 2-Acyl-sn-glycero-3-phosphoglycerol dodecanoyl <=> H+ + ddca + Glycerophosphoglycerol  (cytosol_0)
   Genes: Lelliottia_amnigena_S16_bc16__testmultiplegenomes.RAST.CDS.2602

169. Lysophospholipase L1 (2-acylglycerophosphoethanolamine, n-C12:0) (periplasm) (rxn08803_c0), EC 3.1.1.5
   H2O + 1-Acyl-sn-glycero-3-phosphoethanolamine dodecanoyl <=> H+ + Glycerophosphoethanolamine + ddca  (cytosol_0)
   Genes: Lelliottia_amnigena_S16_bc16__testmultiplegenomes.RAST.CDS.2602

170. Lysophospholipase L2 (2-acylglycerophosphoethanolamine, n-C18:1) (rxn08844_c0), EC 3.1.1.5
   H2O + 2-Acyl-sn-glycero-3-phosphoethanolamine octadec-11-enoyl <=> H+ + Glycerophosphoethanolamine + octadecenoate  (cytosol_0)
   Genes: Lelliottia_amnigena_S16_bc16__testmultiplegenomes.RAST.CDS.2602

171. Lysophospholipase L2 (2-acylglycerophosphoethanolamine, n-C18:0) (rxn08843_c0), EC 3.1.1.5
   H2O + 2-Acyl-sn-glycero-3-phosphoethanolamine (n-C18:0) <=> H+ + Glycerophosphoethanolamine + ocdca  (cytosol_0)
   Genes: Lelliottia_amnigena_S16_bc16__testmultiplegenomes.RAST.CDS.2602

172. Lysophospholipase L1 (2-acylglycerophosphoethanolamine, n-C14:0) (periplasm) (rxn08804_c0), EC 3.1.1.5
   H2O + 1-Acyl-sn-glycero-3-phosphoethanolamine tetradecanoyl <=> H+ + Glycerophosphoethanolamine + Myristic acid  (cytosol_0)
   Genes: Lelliottia_amnigena_S16_bc16__testmultiplegenomes.RAST.CDS.2602

173. Lysophospholipase L1 (2-acylglycerophosphoethanolamine, n-C16:0) (periplasm) (rxn08806_c0), EC 3.1.1.5
   H2O + 1-Acyl-sn-glycero-3-phosphoethanolamine hexadecanoyl <=> H+ + Palmitate + Glycerophosphoethanolamine  (cytosol_0)
   Genes: Lelliottia_amnigena_S16_bc16__testmultiplegenomes.RAST.CDS.2602

174. Lysophospholipase L1 (2-acylglycerophosphoglycerol, n-C16:0) (periplasm) (rxn08813_c0), EC 3.1.1.5
   H2O + 1-Acyl-sn-glycero-3-phosphoglycerol hexadecanoyl <=> H+ + Palmitate + Glycerophosphoglycerol  (cytosol_0)
   Genes: Lelliottia_amnigena_S16_bc16__testmultiplegenomes.RAST.CDS.2602

175. Lysophospholipase L1 (2-acylglycerophosphoglycerol, n-C18:0) (periplasm) (rxn08815_c0), EC 3.1.1.5
   H2O + 1-Acyl-sn-glycero-3-phosphoglycerol octadecanoyl <=> H+ + ocdca + Glycerophosphoglycerol  (cytosol_0)
   Genes: Lelliottia_amnigena_S16_bc16__testmultiplegenomes.RAST.CDS.2602

176. 2-acyl-glycerophospho-ethanolamine acyltransferase (n-C18:0) (rxn07951_c0), EC 2.3.1.40
   ATP + ocdca + 2-Acyl-sn-glycero-3-phosphoethanolamine (n-C18:0) => PPi + AMP + H+ + phosphatidylethanolamine dioctadecanoyl  (cytosol_0)
   Genes: Lelliottia_amnigena_S16_bc16__testmultiplegenomes.RAST.CDS.3376 or Lelliottia_amnigena_S16_bc16__testmultiplegenomes.RAST.CDS.3376

177. 2-acyl-glycerophospho-glycerol acyltransferase (n-C18:0) (rxn07965_c0), EC 2.3.1.40
   ATP + ocdca + 2-Acyl-sn-glycero-3-phosphoglycerol octadecanoyl => PPi + AMP + H+ + Phosphatidylglycerol dioctadecanoyl  (cytosol_0)
   Genes: Lelliottia_amnigena_S16_bc16__testmultiplegenomes.RAST.CDS.3376 or Lelliottia_amnigena_S16_bc16__testmultiplegenomes.RAST.CDS.3376

178. Phospholipase A1 (phosphatidate, n-C18:0) (periplasm) (rxn09128_c0), EC 3.1.1.32
   H2O + 1,2-dioctadecanoyl-sn-glycerol 3-phosphate <=> H+ + ocdca + 2-octadecanoyl-sn-glycerol 3-phosphate  (cytosol_0)
   Genes: Lelliottia_amnigena_S16_bc16__testmultiplegenomes.RAST.CDS.2598

179. Lysophospholipase L2 (2-acylglycerophosphoglycerol, n-C18:0) (rxn08850_c0), EC 3.1.1.5
   H2O + 2-Acyl-sn-glycero-3-phosphoglycerol octadecanoyl <=> H+ + ocdca + Glycerophosphoglycerol  (cytosol_0)
   Genes: Lelliottia_amnigena_S16_bc16__testmultiplegenomes.RAST.CDS.2602

180. Lysophospholipase L1 (2-acylglycerophosphoglycerol, n-C14:1) (periplasm) (rxn08812_c0), EC 3.1.1.5
   H2O + 1-Acyl-sn-glycero-3-phosphoglycerol tetradec-7-enoyl <=> H+ + Glycerophosphoglycerol + tetradecenoate  (cytosol_0)
   Genes: Lelliottia_amnigena_S16_bc16__testmultiplegenomes.RAST.CDS.2602

181. Lysophospholipase L2 (2-acylglycerophosphoglycerol, n-C14:0) (rxn08846_c0), EC 3.1.1.5
   H2O + 2-Acyl-sn-glycero-3-phosphoglycerol tetradecanoyl <=> H+ + Glycerophosphoglycerol + Myristic acid  (cytosol_0)
   Genes: Lelliottia_amnigena_S16_bc16__testmultiplegenomes.RAST.CDS.2602

182. Lysophospholipase L2 (2-acylglycerophosphoglycerol, n-C18:1) (rxn08851_c0), EC 3.1.1.5
   H2O + 2-Acyl-sn-glycero-3-phosphoglycerol octadec-11-enoyl <=> H+ + Glycerophosphoglycerol + octadecenoate  (cytosol_0)
   Genes: Lelliottia_amnigena_S16_bc16__testmultiplegenomes.RAST.CDS.2602

183. Lysophospholipase L1 (2-acylglycerophosphoglycerol, n-C12:0) (periplasm) (rxn08810_c0), EC 3.1.1.5
   H2O + 1-Acyl-sn-glycero-3-phosphoglycerol dodecanoyl <=> H+ + ddca + Glycerophosphoglycerol  (cytosol_0)
   Genes: Lelliottia_amnigena_S16_bc16__testmultiplegenomes.RAST.CDS.2602

184. Lysophospholipase L1 (2-acylglycerophosphoglycerol, n-C14:0) (periplasm) (rxn08811_c0), EC 3.1.1.5
   H2O + 1-Acyl-sn-glycero-3-phosphoglycerol tetradecanoyl <=> H+ + Glycerophosphoglycerol + Myristic acid  (cytosol_0)
   Genes: Lelliottia_amnigena_S16_bc16__testmultiplegenomes.RAST.CDS.2602

185. Lysophospholipase L1 (2-acylglycerophosphoglycerol, n-C18:1) (periplasm) (rxn08816_c0), EC 3.1.1.5
   H2O + 1-Acyl-sn-glycero-3-phosphoglycerol octadec-11-enoyl <=> H+ + Glycerophosphoglycerol + octadecenoate  (cytosol_0)
   Genes: Lelliottia_amnigena_S16_bc16__testmultiplegenomes.RAST.CDS.2602

186. Lysophospholipase L2 (2-acylglycerophosphoglycerol, n-C16:1) (rxn08849_c0), EC 3.1.1.5
   H2O + 2-Acyl-sn-glycero-3-phosphoglycerol hexadec-9-enoyl <=> H+ + Glycerophosphoglycerol + hexadecenoate  (cytosol_0)
   Genes: Lelliottia_amnigena_S16_bc16__testmultiplegenomes.RAST.CDS.2602

187. 2-acyl-glycerophospho-glycerol acyltransferase (n-C16:1) (rxn07964_c0), EC 2.3.1.40
   ATP + hexadecenoate + 2-Acyl-sn-glycero-3-phosphoglycerol hexadec-9-enoyl => PPi + AMP + H+ + Phosphatidylglycerol dihexadec-9-enoyl  (cytosol_0)
   Genes: Lelliottia_amnigena_S16_bc16__testmultiplegenomes.RAST.CDS.3376 or Lelliottia_amnigena_S16_bc16__testmultiplegenomes.RAST.CDS.3376

188. fatty-acid--CoA ligase (hexadecenoate), peroxisomal (rxn09450_c0)
   ATP + CoA + hexadecenoate => PPi + AMP + Hexadecenoyl-CoA  (cytosol_0)
   Genes: Lelliottia_amnigena_S16_bc16__testmultiplegenomes.RAST.CDS.350 or Lelliottia_amnigena_S16_bc16__testmultiplegenomes.RAST.CDS.4511 or Lelliottia_amnigena_S16_bc16__testmultiplegenomes.RAST.CDS.351

189. Lysophospholipase L2 (2-acylglycerophosphoethanolamine, n-C16:1) (rxn08842_c0), EC 3.1.1.5
   H2O + 2-Acyl-sn-glycero-3-phosphoethanolamine hexadec-9-enoyl <=> H+ + Glycerophosphoethanolamine + hexadecenoate  (cytosol_0)
   Genes: Lelliottia_amnigena_S16_bc16__testmultiplegenomes.RAST.CDS.2602

190. Lysophospholipase L1 (2-acylglycerophosphoethanolamine, n-C14:1) (periplasm) (rxn08805_c0), EC 3.1.1.5
   H2O + 1-Acyl-sn-glycero-3-phosphoethanolamine tetradec-7-enoyl <=> H+ + Glycerophosphoethanolamine + tetradecenoate  (cytosol_0)
   Genes: Lelliottia_amnigena_S16_bc16__testmultiplegenomes.RAST.CDS.2602

191. 2-acyl-glycerophospho-ethanolamine acyltransferase (n-C14:1) (rxn07948_c0), EC 2.3.1.40
   ATP + tetradecenoate + 2-Acyl-sn-glycero-3-phosphoethanolamine tetradec-7-enoyl => PPi + AMP + H+ + phosphatidylethanolamine ditetradec-7-enoyl  (cytosol_0)
   Genes: Lelliottia_amnigena_S16_bc16__testmultiplegenomes.RAST.CDS.3376 or Lelliottia_amnigena_S16_bc16__testmultiplegenomes.RAST.CDS.3376

192. 2-acyl-glycerophospho-glycerol acyltransferase (n-C18:1) (rxn07966_c0), EC 2.3.1.40
   ATP + octadecenoate + 2-Acyl-sn-glycero-3-phosphoglycerol octadec-11-enoyl => PPi + AMP + H+ + Phosphatidylglycerol dioctadec-11-enoyl  (cytosol_0)
   Genes: Lelliottia_amnigena_S16_bc16__testmultiplegenomes.RAST.CDS.3376 or Lelliottia_amnigena_S16_bc16__testmultiplegenomes.RAST.CDS.3376

193. 2-acyl-glycerophospho-ethanolamine acyltransferase (n-C18:1) (rxn07952_c0), EC 2.3.1.40
   ATP + octadecenoate + 2-Acyl-sn-glycero-3-phosphoethanolamine octadec-11-enoyl => PPi + AMP + H+ + phosphatidylethanolamine dioctadec-11-enoyl  (cytosol_0)
   Genes: Lelliottia_amnigena_S16_bc16__testmultiplegenomes.RAST.CDS.3376 or Lelliottia_amnigena_S16_bc16__testmultiplegenomes.RAST.CDS.3376

194. fatty-acid--CoA ligase (octadecenoate) (rxn09448_c0)
   ATP + CoA + octadecenoate => PPi + AMP + Octadecenoyl-CoA  (cytosol_0)
   Genes: Lelliottia_amnigena_S16_bc16__testmultiplegenomes.RAST.CDS.350 or Lelliottia_amnigena_S16_bc16__testmultiplegenomes.RAST.CDS.351 or Lelliottia_amnigena_S16_bc16__testmultiplegenomes.RAST.CDS.4511